Target: LGALS12
Organism: Homo sapiens
Evidence: text mining, prediction, high-throughput screens or automatic expansion of pathway diagrams; not curated as such by hand
Identifier: Q96DT0
Protein name: Galectin-12

Text-mined or predicted regulation:
1. Transcription factors without a cited paper, each regulates transcription of LGALS12: CTCF, FOS [PAZAR, DoRothEA confidence D]; LYL1 [ReMap, DoRothEA confidence D]; SOX2 [JASPAR, PAZAR, DoRothEA confidence C]

Intercellular roles and location: intracellular, secreted receptor